Metabolic network seed_Seed176299_3 of Agrobacterium fabrum (strain C58 / ATCC 33970) (Agrobacterium tumefaciens (strain C58)): one group of reactions.

- porphobilinogen:(4-[2-carboxyethyl]-3-[carboxymethyl]pyrrol-2-yl)methyltransferase (hydrolysing) (rxn00060): 4 porphobilinogen + H2O => hydroxymethylbilane + 4 NH4(+) [cytoplasm]. Genes: peg.1882
- Phosphoenolpyruvate:3-phosphoshikimate 5-O-(1-carboxyvinyl)-transferase (rxn02476): 3-phosphoshikimate + phosphoenolpyruvate <=> 5-O-(1-carboxyvinyl)-3-phosphoshikimate + phosphate [cytoplasm]. Genes: peg.1552
- O4-succinyl-L-homoserine:hydrogen sulfide S-(3-amino-3-carboxypropyl)transferase (rxn05957): L-homocysteine + succinate <=> hydrogen sulfide + O-succinyl-L-homoserine [cytoplasm]. Genes: peg.1266 or (peg.695 and peg.696)
- O-Succinyl-L-homoserine succinate-lyase (deaminating; 2-oxobutanoate-forming) (rxn00740): O-succinyl-L-homoserine + H2O => 2-oxobutanoate + H(+) + succinate + NH4(+) [cytoplasm]. Genes: peg.3094 or peg.3136
- R05611 (rxn12008): all-trans-heptaprenyl diphosphate + isopentenyl diphosphate => diphosphate + all-trans-octaprenyl diphosphate [cytoplasm]. Genes: peg.1544 or peg.2010
- O-Acetyl-L-homoserine succinate-lyase (adding cysteine) (rxn02302): D-cystathionine + H(+) + acetate <=> O-acetyl-L-homoserine + L-cysteine [cytoplasm]. Genes: peg.3094 or peg.3136
- 2-amino-4-hydroxy-6-hydroxymethyl-7,8-dihydropteridine:4-aminobenzoate 2-amino-4-hydroxydihydropteridine-6-methenyltransferase (rxn02200): 4-aminobenzoate + 6-hydroxymethyl-7,8-dihydropterin <=> 7,8-dihydropteroate + H2O [cytoplasm]. Genes: peg.1693
- geranylgeranyl-diphosphate:isopentenyl-diphosphate transtransferase (rxn05287): (2E,6E,10E)-geranylgeranyl diphosphate + isopentenyl diphosphate => diphosphate + (2E,6E,10E,14E)-geranylfarnesyl diphosphate [cytoplasm]. Genes: peg.1544 or peg.2010
- R05612 (rxn03891): all-trans-hexaprenyl diphosphate + isopentenyl diphosphate => diphosphate + all-trans-heptaprenyl diphosphate [cytoplasm]. Genes: peg.1544 or peg.2010
- R05613 (rxn03892): (2E,6E,10E,14E)-geranylfarnesyl diphosphate + isopentenyl diphosphate => diphosphate + all-trans-hexaprenyl diphosphate [cytoplasm]. Genes: peg.1544 or peg.2010
- R02508 (rxn01816): D-cystathionine + H(+) + succinate <=> L-cysteine + O-succinyl-L-homoserine [cytoplasm]. Genes: peg.3094 or peg.3136
- prephytoene diphosphate:geranylgeranyl-diphosphate geranylgeranyltransferase (rxn05031): prephytoene diphosphate => diphosphate + all-trans-phytoene + H(+) [cytoplasm]. Genes: peg.2611
- 2-amino-4-hydroxy-6-hydroxymethyl-7,8-dihydropteridine-diphosphate:4-aminobenzoate 2-amino-4-hydroxydihydropteridine-6-methenyltransferase (rxn02201): 4-aminobenzoate + (7,8-dihydropterin-6-yl)methyl diphosphate => diphosphate + 7,8-dihydropteroate [cytoplasm]. Genes: peg.1693
- O-acetyl-L-homoserine:hydrogen sulfide S-(3-amino-3-carboxypropyl)transferase (rxn00952): hydrogen sulfide + O-acetyl-L-homoserine => L-homocysteine + acetate [cytoplasm]. Genes: peg.1266 or (peg.695 and peg.696)
- O3-acetyl-L-serine:thiosulfate 2-amino-2-carboxyethyltransferase (reducing, L-cysteine-forming) (rxn05733): thiosulfate + O-acetyl-L-serine + Thioredoxin <=> acetate + sulfite + trdox + L-cysteine [cytoplasm]. Genes: peg.764
- 2-methyl-4-amino-5-hydroxymethylpyrimidine-diphosphate:4-methyl-5-(2-phosphoethyl)-thiazole 2-methyl-4-aminopyridine-5-methenyltransferase (rxn02305): 4-amino-2-methyl-5-(diphosphooxymethyl)pyrimidine + H(+) + 4-methyl-5-(2-phosphooxyethyl)-thiazole <=> diphosphate + thiamine phosphate [cytoplasm]. Genes: peg.2894 or peg.3389
- (2E,6E)-farnesyl-diphosphate:isopentenyl-diphosphate cistransferase (adding 8 isopentenyl units) (rxn04308): (2Z,6E,10E)-geranylgeranyl diphosphate + 7 isopentenyl diphosphate => 7 diphosphate + di-trans,octa-cis-undecaprenyl diphosphate [cytoplasm]. Genes: peg.1719
- all-trans-octaprenyl-diphosphate:4-hydroxybenzoate 3-octaprenyltransferase (rxn03893): all-trans-octaprenyl diphosphate + 4-hydroxybenzoate => diphosphate + 4-hydroxy-3-(all-trans-octaprenyl)benzoate [cytoplasm]. Genes: peg.1015
- glycerone phosphate:iminosuccinate alkyltransferase (cyclizing) (rxn02988): Iminoaspartate + dihydroxyacetone phosphate => H(+) + quinolinate + phosphate + 2 H2O [cytoplasm]. Genes: peg.3562
- Heme O synthase, mitochondrial (rxn08707): diphosphate + Fe(II)-heme o <=> (2E,6E)-farnesyl diphosphate + heme b + 2 H(+) + H2O [cytoplasm]. Genes: peg.1133
- ATP:cob(I)alamin Co-beta-adenosyltransferase (rxn08194): adenosylcob(III)alamin + triphosphate <=> Cbl + ATP + H(+) [cytoplasm]. Genes: peg.2096 or peg.4165
- Geranylgeranyl-diphosphate:geranylgeranyl-diphosphate geranylgeranyltransferase (rxn01489): H(+) + 2 (2E,6E,10E)-geranylgeranyl diphosphate => diphosphate + prephytoene diphosphate [cytoplasm]. Genes: peg.2611
- Phosphoenolpyruvate:UDP-N-acetyl-D-glucosamine 1-carboxyvinyl-transferase (rxn00461): UDP-N-acetyl-alpha-D-glucosamine + phosphoenolpyruvate <=> UDP-N-acetyl-3-O-(1-carboxyvinyl)-alpha-D-glucosamine + phosphate [cytoplasm]. Genes: peg.1453
- prephytoene diphosphate:geranylgeranyl-diphosphate geranylgeranyltransferase (rxn02945): prephytoene diphosphate => diphosphate + 15-cis-phytoene + H(+) [cytoplasm]. Genes: peg.2611
- ATP:cob(I)yrinic acid-a,c-diamide Cobeta-adenosyltransferase (rxn03535): ATP + Cob(I)yrinate diamide + H(+) <=> adenosylcob(III)yrinate a,c-diamide + triphosphate [cytoplasm]. Genes: peg.2096 or peg.4165
- phosphoenolpyruvate:D-arabinose-5-phosphate C-(1-carboxyvinyl)transferase (phosphate-hydrolysing, 2-carboxy-2-oxoethyl-forming) (rxn02331): D-arabinose 5-phosphate + phosphoenolpyruvate + H2O => 3-deoxy-alpha-D-manno-2-octulosonate-8-phosphate + phosphate [cytoplasm]. Genes: peg.1831
- trans,trans-Farnesyl-diphosphate:isopentenyl-diphosphate farnesyltranstransferase (rxn01486): (2E,6E)-farnesyl diphosphate + isopentenyl diphosphate => diphosphate + (2E,6E,10E)-geranylgeranyl diphosphate [cytoplasm]. Genes: peg.1544 or peg.2010
- ATP:L-methionine S-adenosyltransferase (rxn00126): ATP + L-methionine + H2O => diphosphate + S-adenosyl-L-methionine + phosphate [cytoplasm]. Genes: peg.815
- ATP:cobinamide Cobeta-adenosyltransferase (rxn05029): adenosylcob(III)inamide + triphosphate <=> ATP + Cobinamide + H(+) [cytoplasm]. Genes: peg.2096 or peg.4165
- 5-amino-6-(D-ribitylamino)uracil butanedionetransferase (rxn03080): 6,7-dimethyl-8-(1-D-ribityl)lumazine + H(+) + phosphate + 2 H2O <=> 1-deoxy-L-glycero-tetrulose 4-phosphate + 4--1-D-Ribitylamino-5-aminouracil [cytoplasm]. Genes: peg.2470
- Geranyl-diphosphate:isopentenyl-diphosphate geranyltrans-transferase (rxn01466): (2E)-geranyl diphosphate + isopentenyl diphosphate => diphosphate + (2E,6E)-farnesyl diphosphate [cytoplasm]. Genes: peg.1544 or peg.2010
- Farnesyl diphosphate:Isopentenyl diphosphate farnesyl cistransferase (rxn03843): (2E,6E)-farnesyl diphosphate + isopentenyl diphosphate => (2Z,6E,10E)-geranylgeranyl diphosphate + diphosphate [cytoplasm]. Genes: peg.1719
- 6,7-Dimethyl-8-(1-D-ribityl)lumazine:6,7-dimethyl-8-(1-D-ribityl)lumazine 2,3-butanediyltransferase (rxn00048): 2 6,7-dimethyl-8-(1-D-ribityl)lumazine + H(+) => 4--1-D-Ribitylamino-5-aminouracil + riboflavin [cytoplasm]. Genes: peg.2468
- 1,4-dihydroxy-2-naphthoate octaprenyltransferase (rxn08333): all-trans-octaprenyl diphosphate + H(+) + 1,4-dihydroxy-2-naphthoate => diphosphate + CO2 + 2-demethylmenaquinol-8 [cytoplasm]
- O3-acetyl-L-serine:hydrogen-sulfide 2-amino-2-carboxyethyltransferase (rxn00649): hydrogen sulfide + O-acetyl-L-serine => acetate + L-cysteine [cytoplasm]. Genes: peg.764 or peg.664
- Phosphoenolpyruvate:D-erythrose-4-phosphate C-(1-carboxyvinyl)transferase (phosphate hydrolysing, 2-carboxy-2-oxoethyl-forming) (rxn01332): D-erythrose 4-phosphate + phosphoenolpyruvate + H2O => 7-phospho-2-dehydro-3-deoxy-D-arabino-heptonate + phosphate [cytoplasm]. Genes: peg.2659 or peg.1928
- GPPSYN-RXN (rxn01213): dimethylallyl diphosphate + isopentenyl diphosphate => (2E)-geranyl diphosphate + diphosphate [cytoplasm]. Genes: peg.1544 or peg.2010

Group: Transferases: transferring alkyl or aryl groups, other than methyl groups (EC 2.5)
